Pathway: Ribosome biogenesis in eukaryotes - Notechis scutatus (mainland tiger snake)
KEGG pathway nss03008
Organism: Notechis scutatus (mainland tiger snake) (Eukaryotes > Animals > Reptiles > Squamata)
Derived from the reference map by orthology, which does not show that the pathway is active here.
Class: Genetic Information Processing > Translation

[Genes]
* POP1 (113427951): ribonucleases P/MRP protein subunit POP1 [K01164; EC 3.1.26.5]
* 113429860: 18S ribosomal RNA [K01979]
* 113429859: large subunit 5.8S ribosomal RNA [K01986]
* CSNK2A2 (113426616): casein kinase II subunit alpha' [K03097; EC 2.7.11.1]
* CSNK2B (113424596): casein kinase II subunit beta [K03115]
* EIF6 (113423681): translation initiation factor 6 [K03264]
* POP5 (113425854): ribonuclease P/MRP protein subunit POP5 [K03537; EC 3.1.26.5]
* POP4 (113417491): ribonuclease P protein subunit p29 [K03538; EC 3.1.26.5]
* RPP30 (113414068): ribonuclease P protein subunit p30 [K03539; EC 3.1.26.5]
* DROSHA (113417154): ribonuclease 3 [K03685; EC 3.1.26.3]
* GTPBP4 (113422029): nucleolar GTP-binding protein [K06943]
* RIOK1 (113418021): serine/threonine-protein kinase RIO1 [K07178; EC 2.7.11.1]
* RIOK2 (113415329): serine/threonine-protein kinase RIO2 [K07179; EC 2.7.11.1]
* NMD3 (113411024): 60S ribosomal export protein NMD3 [K07562]
* RAN (113426909): GTP-binding nuclear protein Ran [K07936]
* RCL1 (113417413): RNA 3'-terminal phosphate cyclase-like protein [K11108]
* GAR1 (113412838): H/ACA ribonucleoprotein complex subunit 1 [K11128]
* NHP2 (113415799): H/ACA ribonucleoprotein complex subunit 2 [K11129]
* NOP10 (113426050): H/ACA ribonucleoprotein complex subunit 3 [K11130]
* DKC1 (113416662): H/ACA ribonucleoprotein complex subunit 4 [K11131; EC 5.4.99.-]
* NOB1 (113423428): RNA-binding protein NOB1 [K11883]
* XRN1 (113410125): 5'-3' exoribonuclease 1 isoform X1 [K12618; EC 3.1.13.-]
* XRN2 (113415238): 5'-3' exoribonuclease 2 [K12619; EC 3.1.13.-]
* SNU13 (113432683): U4/U6 small nuclear ribonucleoprotein SNU13 [K12845]
* REXO2 (113420895): oligoribonuclease [K13288; EC 3.1.-.-]
* NXF1 (113426333): nuclear RNA export factor 1 [K14284]
* NXT2 (113430041): NTF2-related export protein 1/2 [K14285]
* XPO1 (113418071): exportin-1 isoform X1 [K14290]
* 113430811: small nucleolar RNA U3 [K14483]
* RPP38 (113421141): ribonuclease P protein subunit p38 [K14523; EC 3.1.26.5]
* RPP25 (113427295): ribonuclease P protein subunit p25 [K14525; EC 3.1.26.5]
* RPP25L (113429091): ribonuclease P protein subunit p25-like protein [K14525; EC 3.1.26.5]
* POP7 (113431563): ribonuclease P protein subunit p20 [K14527; EC 3.1.26.5]
* RPP40 (113418006): ribonuclease P protein subunit p40 [K14530; EC 3.1.26.5]
* EFL1 (113418261): ribosome assembly protein 1 [K14536; EC 3.6.5.-]
* GNL2 (113416047): nuclear GTP-binding protein [K14537]
* GNL3L (113417739): nuclear GTP-binding protein [K14538]
* GNL3 (113422524): nuclear GTP-binding protein [K14538]
* LSG1 (113425183): large subunit GTPase 1 [K14539; EC 3.6.1.-]
* NOL6 (113427907): U3 small nucleolar RNA-associated protein 22 [K14544]
* RRP7A (113432630): ribosomal RNA-processing protein 7 [K14545]
* WDR43 (113421382): U3 small nucleolar RNA-associated protein 5 [K14546]
* UTP4 (113423420): U3 small nucleolar RNA-associated protein 4 [K14548]
* UTP15 (113413878): U3 small nucleolar RNA-associated protein 15 [K14549]
* HEATR1 (113413286): U3 small nucleolar RNA-associated protein 10 [K14550]
* WDR75 (113412357): NET1-associated nuclear protein 1 (U3 small nucleolar RNA-associated protein 17) [K14552]
* UTP18 (113411930): U3 small nucleolar RNA-associated protein 18 [K14553]
* WDR36 (113415627): U3 small nucleolar RNA-associated protein 21 [K14554]
* TBL3 (113422544): U3 small nucleolar RNA-associated protein 13 [K14555]
* WDR3 (113417173): U3 small nucleolar RNA-associated protein 12 [K14556]
* UTP6 (113420721): U3 small nucleolar RNA-associated protein 6 [K14557]
* PWP2 (113416262): periodic tryptophan protein 2 [K14558]
* MPHOSPH10 (113421569): U3 small nucleolar RNA-associated protein MPP10 [K14559]
* IMP3 (113413730): U3 small nucleolar ribonucleoprotein protein IMP3 [K14560]
* IMP4 (113422960): U3 small nucleolar ribonucleoprotein protein IMP4 [K14561]
* FBL (113419881): rRNA 2'-O-methyltransferase fibrillarin [K14563; EC 2.1.1.-]
* NOP56 (113419529): nucleolar protein 56 [K14564]
* NOP58 (113421092): nucleolar protein 58 [K14565]
* FCF1 (113410043): U3 small nucleolar RNA-associated protein 24 [K14566]
* UTP14A (113416706): U3 small nucleolar RNA-associated protein 14 [K14567]
* EMG1 (113424523): ribosomal RNA small subunit methyltransferase NEP1 [K14568; EC 2.1.1.260]
* BMS1 (113419158): ribosome biogenesis protein BMS1 [K14569]
* REXO1 (113420958): RNA exonuclease [K14570; EC 3.1.-.-]
* REXO5 (113424081): RNA exonuclease [K14570; EC 3.1.-.-]
* NVL (113420168): ribosome biogenesis ATPase [K14571]
* MDN1 (113411489): midasin [K14572]
* RBM28 (113425647): nucleolar protein 4 [K14573]
* SBDS (113414680): ribosome maturation protein SDO1 [K14574]
* AFG2A (113411798): ATPase family gene 2 protein homolog A [K14575]
* AK6 (113414822): adenylate kinase isoenzyme 6 [K18532; EC 2.7.4.3]
